L-homocysteine biosynthesis in Rhizobium altiplani

Class: Amino-acid biosynthesis. Proteins placed by automatic annotation (unreviewed entries).

Sub-pathway: L-homocysteine from S-adenosyl-L-homocysteine
Step 1 of 1: adenosylhomocysteinase (EC 3.13.2.1). Genes: ahcY (AS026_16650, A0A125Q586)
  S-adenosyl-L-homocysteine + H2O = L-homocysteine + adenosine [RHEA:21708]
